Organism: Rattus norvegicus (translated from human by orthology)
Evidence: text mining, prediction, high-throughput screens or automatic expansion of pathway diagrams; not curated as such by hand

Text-mined or predicted regulation:
Tp53 (Cellular tumor antigen p53) regulates transcription of [this gene product] [PAZAR, DoRothEA confidence D; PMID 21394211]
Transcription factors without a cited paper, each regulates transcription of [this gene product]: Egr1, Esr1, Foxa1, Gata3, Tfap2c [PAZAR, DoRothEA confidence D]

Target: Rgs8
Identifier: A0A0G2K6Y1